S-adenosyl-L-methionine biosynthesis in Haloplanus rubicundus

Class: Amino-acid biosynthesis. Proteins placed by automatic annotation (unreviewed entries).

Sub-pathway: S-adenosyl-L-methionine from L-methionine
Step 1 of 1: methionine adenosyltransferase (EC 2.5.1.6). Genes: mat (DU500_10325, A0A345E3M3)
  L-methionine + ATP + H2O = S-adenosyl-L-methionine + phosphate + diphosphate [RHEA:21080]
